D-ribose degradation in Phreatobacter oligotrophus

Class: Carbohydrate metabolism. Proteins placed by automatic annotation (unreviewed entries).

Sub-pathway: D-ribose 5-phosphate from beta-D-ribopyranose
Step 2 of 2: ribokinase (EC 2.7.1.15). Genes: rbsK (C8P69_11152, A0A2T4YXR9)
  D-ribose + ATP = D-ribose 5-phosphate + ADP + H(+) [RHEA:13697]
